A KEGG organism pathway
Organism: Slackia heliotrinireducens (Prokaryotes > Bacteria > Actinomycetota > Slackia)
Genes are placed on KEGG's reference pathway by orthology. The organism may not use every step.

Genes
Shel_23270: preprotein translocase, SecY subunit [K03076]
Shel_08680: preprotein translocase, SecE subunit [K03073]
Shel_10170: protein translocase, SecG subunit [K03075]
Shel_07200: protein-export membrane protein SecF/protein-export membrane protein SecD [K12257]
Shel_28520: preprotein translocase subunit YidC [K03217]
Shel_09010: protein translocase subunit secA [K03070; EC 7.4.2.8]
Shel_10100: signal recognition particle subunit FFH/SRP54 (srp54) [K03106; EC 3.6.5.4]
Shel_02310: Bacterial signal recognition particle RNA [K01983]
Shel_10090: signal recognition particle-docking protein FtsY [K03110]
Shel_13320: twin arginine-targeting protein translocase, TatA/E family [K03116]
Shel_19510: twin arginine-targeting protein translocase, TatA/E family [K03116]
Shel_19830: twin arginine targeting protein translocase subunit TatC [K03118]
Shel_00420: signal peptidase I [K03100; EC 3.4.21.89]
Shel_11010: signal peptidase I [K03100; EC 3.4.21.89]
Shel_10890: lipoprotein signal peptidase [K03101; EC 3.4.23.36]

Name of this pathway: Protein export - Slackia heliotrinireducens
KEGG pathway shi03060
Class: Genetic Information Processing > Folding, sorting and degradation
